Organism: Streptosporangium sandarakinum. Proteins placed by automatic annotation (unreviewed entries).

Sub-pathway: NAD(+) from deamido-NAD(+) (L-Gln route)
Step 1 of 1: NAD(+) synthase (glutamine-hydrolyzing) (EC 6.3.5.1). Genes: nadE (HDA43_001075, A0A852UTV6)
  deamido-NAD(+) + L-glutamine + ATP + H2O = L-glutamate + AMP + diphosphate + NAD(+) + H(+) [RHEA:24384]

Sub-pathway: NAD(+) from deamido-NAD(+) (ammonia route)
Step 1 of 1: NAD(+) synthase (EC 6.3.1.5). Genes: nadE (HDA43_006750, A0A852VBB0)
  deamido-NAD(+) + NH4(+) + ATP = AMP + diphosphate + NAD(+) + H(+) [RHEA:21188]

Sub-pathway: iminoaspartate from L-aspartate (oxidase route)
Step 1 of 1: L-aspartate oxidase (EC 1.4.3.16); nicotinate-nucleotide diphosphorylase (carboxylating) (EC 2.4.2.19). Genes: HDA43_003493 (A0A852V273)
  L-aspartate + O2 = iminosuccinate + H2O2 [RHEA:25876]
  nicotinate beta-D-ribonucleotide + CO2 + diphosphate = quinolinate + 5-phospho-alpha-D-ribose 1-diphosphate + 2 H(+) [RHEA:12733]

Sub-pathway: nicotinate D-ribonucleotide from nicotinate
Step 1 of 1: nicotinate phosphoribosyltransferase (EC 6.3.4.21). Genes: HDA43_001702 (A0A852UWE2)
  5-phospho-alpha-D-ribose 1-diphosphate + nicotinate + ATP + H2O = nicotinate beta-D-ribonucleotide + ADP + phosphate + diphosphate [RHEA:36163]

Sub-pathway: quinolinate from L-kynurenine
Step 2 of 3: kynureninase (EC 3.7.1.3). Genes: kynU (HDA43_003525, A0A852V095)
  3-hydroxy-L-kynurenine + H2O = 3-hydroxyanthranilate + L-alanine + H(+) [RHEA:25143]
  L-kynurenine + H2O = anthranilate + L-alanine + H(+) [RHEA:16813]
Step 3 of 3: 3-hydroxyanthranilate 3,4-dioxygenase (EC 1.13.11.6). Genes: nbaC (HDA43_006053, A0A852V6P8)
  3-hydroxyanthranilate + O2 = (2Z,4Z)-2-amino-3-carboxymuconate 6-semialdehyde [RHEA:17953]

Sub-pathway: quinolinate from iminoaspartate
Step 1 of 1: quinolinate synthase (EC 2.5.1.72). Genes: nadA (HDA43_001030, A0A852UYJ0)
  iminosuccinate + dihydroxyacetone phosphate = quinolinate + phosphate + 2 H2O + H(+) [RHEA:25888]

Pathway: NAD(+) biosynthesis (cofactor biosynthesis) in Streptosporangium sandarakinum.
